pyrimidine deoxyribonucleotides de novo biosynthesis II

Organism: Solanum lycopersicum
Source: TomatoCyc table of 20230103 (computationally predicted pathway/genome database)

Reaction steps:
1. formate + CTP + H+ => dCTP + CO2 + H2O (EC 1.1.98.6; RXN0-723)
   no enzyme is linked to this step in the database
2. H+ + H2O + dCTP => ammonium + dUTP (EC 3.5.4.13; DCTP-DEAM-RXN)
   no enzyme is linked to this step in the database
3. formate + UTP + H+ => dUTP + CO2 + H2O (EC 1.1.98.6; RXN0-724)
   no enzyme is linked to this step in the database
4. dUTP + H2O => H+ + dUMP + diphosphate (EC 3.6.1.23, 3.6.1.9; DUTP-PYROP-RXN)
   enzyme: dUTP diphosphatase, encoded by Solyc01g097970.5, Solyc01g100030.5.1, Solyc04g080250.3, Solyc09g091420.4, Solyc08g083250.4, Solyc07g037960.1, Solyc07g037950.1, Solyc07g008570.3, Solyc07g008560.3, Solyc04g024643.2, Solyc04g024640.1
   follows step 2
5. a 5,10-methylenetetrahydrofolate + dUMP => dTMP + a 7,8-dihydrofolate (EC 2.1.1.45; THYMIDYLATESYN-RXN)
   enzyme: thymidylate synthase, encoded by Solyc01g109830.3
6. ATP + dTMP => ADP + dTDP (EC 2.7.4.12, 2.7.4.13, 2.7.4.9; DTMPKI-RXN)
   enzyme: dTMP kinase, encoded by Solyc05g053300.3, Solyc07g048010.4
7. ATP + dTDP => ADP + dTTP (EC 2.7.4.6; DTDPKIN-RXN)
   no enzyme is linked to this step in the database

Genes (14): Solyc01g097970, Solyc01g100030.5, Solyc04g080250, Solyc09g091420, Solyc08g083250, Solyc07g037960, Solyc07g037950, Solyc07g008570, Solyc07g008560, Solyc04g024643, Solyc04g024640, Solyc01g109830, Solyc05g053300, Solyc07g048010

Identifier: PWY-7187
Pathway class: Pyrimidine Deoxyribonucleotide De Novo Biosynthesis
Part of: superpathway of pyrimidine deoxyribonucleotides de novo biosynthesis (E. coli)
Linked pathways: dCTP -> pyrimidine deoxyribonucleotides de novo biosynthesis I
Evidence in the reference record: experimental
